Urea cycle in Paenibacillus cremeus

Class: Nitrogen metabolism. Proteins placed by automatic annotation (unreviewed entries).

Sub-pathway: L-ornithine and urea from L-arginine
Step 1 of 1: arginase (EC 3.5.3.1). Genes: rocF (FPZ49_27590, A0A559K3L0), rocF (FPZ49_03015, A0A559KHS5), rocF (FPZ49_03005, A0A559KHT4)
  L-arginine + H2O = urea + L-ornithine [RHEA:20569]
